# Valine, leucine and isoleucine degradation - Acinetobacter gyllenbergii
KEGG pathway agyl00280
Organism: Acinetobacter gyllenbergii (Prokaryotes > Bacteria > other Gammaproteobacteria > Acinetobacter)
Projected from a reference pathway through KEGG orthologs, so not all of it need apply to this organism.
Class: Metabolism > Amino acid metabolism

[Leucine degradation, leucine => acetoacetate + acetyl-CoA (module M00036, partly present)]
1) L-Leucine <=> 4-Methyl-2-oxopentanoate. L-Leucine + 2-Oxoglutarate <=> 4-Methyl-2-oxopentanoate + L-Glutamate (R01090, EC 2.6.1.42). Catalysed by branched-chain amino acid aminotransferase: FPL18_10130.
2) 4-Methyl-2-oxopentanoate + Enzyme N6-(lipoyl)lysine => [Dihydrolipoyllysine-residue (2-methylpropanoyl)transferase] S-(3-methylbutanoyl)dihydrolipoyllysine. Reaction R07601 then R07602. No gene is listed for this step.
3) [Dihydrolipoyllysine-residue (2-methylpropanoyl)transferase] S-(3-methylbutanoyl)dihydrolipoyllysine => 3-Methylbutanoyl-CoA + Enzyme N6-(dihydrolipoyl)lysine. Reaction R04097. No gene is listed for this step.
4) Enzyme N6-(dihydrolipoyl)lysine => Enzyme N6-(lipoyl)lysine. Enzyme N6-(dihydrolipoyl)lysine + NAD+ <=> Enzyme N6-(lipoyl)lysine + NADH + H+ (R07618, EC 1.8.1.4). Catalysed by dihydrolipoyl dehydrogenase: lpdA (FPL18_11445).
5) From the product of step 3: 3-Methylbutanoyl-CoA => 3-Methylcrotonyl-CoA. 3-Methylbutanoyl-CoA + FAD <=> 3-Methylcrotonyl-CoA + FADH2 (R04095, EC 1.3.8.4, 1.3.8.7). Catalysed by acyl-CoA dehydrogenase: FPL18_06935, FPL18_09760, FPL18_15710; isovaleryl-CoA dehydrogenase: FPL18_13755.
6) 3-Methylcrotonyl-CoA => 3-Methylglutaconyl-CoA. ATP + 3-Methylcrotonyl-CoA + HCO3- <=> ADP + Orthophosphate + 3-Methylglutaconyl-CoA (R04138, EC 6.4.1.4). Catalysed by 3-methylcrotonyl-CoA carboxylase alpha subunit: FPL18_13740; 3-methylcrotonyl-CoA carboxylase beta subunit: FPL18_13750.
7) 3-Methylglutaconyl-CoA <=> (S)-3-Hydroxy-3-methylglutaryl-CoA. (S)-3-Hydroxy-3-methylglutaryl-CoA <=> 3-Methylglutaconyl-CoA + H2O (R02085, EC 4.2.1.18). Catalysed by methylglutaconyl-CoA hydratase: FPL18_13745.
8) (S)-3-Hydroxy-3-methylglutaryl-CoA => Acetoacetate. (S)-3-Hydroxy-3-methylglutaryl-CoA <=> Acetyl-CoA + Acetoacetate (R01360, EC 4.1.3.4). Catalysed by hydroxymethylglutaryl-CoA lyase: FPL18_13735.

[Further reactions]
  Propanoyl-CoA => (S)-Methylmalonyl-CoA. ATP + Propanoyl-CoA + HCO3- <=> ADP + Orthophosphate + (S)-Methylmalonyl-CoA (R01859, EC 6.4.1.3). Catalysed by acetyl-CoA/propionyl-CoA/long-chain acyl-CoA carboxylase, biotin carboxylase, biotin carboxyl carrier protein: FPL18_13110.
  (S)-2-Methylbutanoyl-CoA => 2-Methylbut-2-enoyl-CoA. (S)-2-Methylbutanoyl-CoA + Acceptor <=> 2-Methylbut-2-enoyl-CoA + Reduced acceptor (R03172, EC 1.3.8.1, 1.3.8.7). Catalysed by butyryl-CoA dehydrogenase: FPL18_06300; acyl-CoA dehydrogenase: FPL18_06935, FPL18_09760, FPL18_15710.
  2-Methylbut-2-enoyl-CoA => (2S,3S)-3-Hydroxy-2-methylbutanoyl-CoA. (2S,3S)-3-Hydroxy-2-methylbutanoyl-CoA <=> 2-Methylbut-2-enoyl-CoA + H2O (R04204, EC 4.2.1.17). Catalysed by enoyl-CoA hydratase: FPL18_06295, FPL18_15765; 3-hydroxyacyl-CoA dehydrogenase / enoyl-CoA hydratase / 3-hydroxybutyryl-CoA epimerase: FPL18_10470; 3-hydroxyacyl-CoA dehydrogenase / enoyl-CoA hydratase / 3-hydroxybutyryl-CoA epimerase / enoyl-CoA isomerase: fadB (FPL18_05230).
  (2S,3S)-3-Hydroxy-2-methylbutanoyl-CoA <=> 2-Methylacetoacetyl-CoA. (2S,3S)-3-Hydroxy-2-methylbutanoyl-CoA + NAD+ <=> 2-Methylacetoacetyl-CoA + NADH + H+ (R04203, EC 1.1.1.35). Catalysed by 3-hydroxyacyl-CoA dehydrogenase / enoyl-CoA hydratase / 3-hydroxybutyryl-CoA epimerase: FPL18_10470; 3-hydroxyacyl-CoA dehydrogenase / enoyl-CoA hydratase / 3-hydroxybutyryl-CoA epimerase / enoyl-CoA isomerase: fadB.
  2-Methylacetoacetyl-CoA => Propanoyl-CoA + Acetyl-CoA. Propanoyl-CoA + Acetyl-CoA <=> CoA + 2-Methylacetoacetyl-CoA (R00927, EC 2.3.1.16). Catalysed by acetyl-CoA acyltransferase: fadA (FPL18_05235).
  Acetyl-CoA <=> Acetoacetyl-CoA. 2 Acetyl-CoA <=> CoA + Acetoacetyl-CoA (R00238, EC 2.3.1.16, 2.3.1.9). Catalysed by acetyl-CoA C-acetyltransferase: FPL18_10475, FPL18_10530, FPL18_14280; acetyl-CoA acyltransferase: fadA.
  2-Methylpropanoyl-CoA => 2-Methylprop-2-enoyl-CoA. 2-Methylpropanoyl-CoA + Acceptor <=> 2-Methylprop-2-enoyl-CoA + Reduced acceptor (R02661, EC 1.3.8.1, 1.3.8.7). Catalysed by butyryl-CoA dehydrogenase: FPL18_06300; acyl-CoA dehydrogenase: FPL18_06935, FPL18_09760, FPL18_15710.
  2-Methylprop-2-enoyl-CoA => (S)-3-Hydroxyisobutyryl-CoA. 2-Methylprop-2-enoyl-CoA + H2O <=> (S)-3-Hydroxyisobutyryl-CoA (R04224, EC 4.2.1.17). Catalysed by enoyl-CoA hydratase: FPL18_06295, FPL18_15765; 3-hydroxyacyl-CoA dehydrogenase / enoyl-CoA hydratase / 3-hydroxybutyryl-CoA epimerase: FPL18_10470; 3-hydroxyacyl-CoA dehydrogenase / enoyl-CoA hydratase / 3-hydroxybutyryl-CoA epimerase / enoyl-CoA isomerase: fadB.
  (S)-3-Hydroxyisobutyrate <=> (S)-Methylmalonate semialdehyde. (S)-3-Hydroxyisobutyrate + NAD+ <=> (S)-Methylmalonate semialdehyde + NADH + H+ (R05066, EC 1.1.1.31). Catalysed by 3-hydroxyisobutyrate dehydrogenase: mmsB (FPL18_06310), FPL18_16100.
  (S)-Methylmalonate semialdehyde => Methylmalonate. (S)-Methylmalonate semialdehyde + NAD+ + H2O <=> Methylmalonate + NADH + H+ (R03869, EC 1.2.1.3). Catalysed by aldehyde dehydrogenase (NAD+): FPL18_15230.
  3-Methylcrotonyl-CoA <=> 3-Hydroxyisovaleryl-CoA. 3-Hydroxyisovaleryl-CoA <=> 3-Methylcrotonyl-CoA + H2O (R04137, EC 4.2.1.17). Catalysed by enoyl-CoA hydratase: FPL18_06295, FPL18_15765; 3-hydroxyacyl-CoA dehydrogenase / enoyl-CoA hydratase / 3-hydroxybutyryl-CoA epimerase: FPL18_10470; 3-hydroxyacyl-CoA dehydrogenase / enoyl-CoA hydratase / 3-hydroxybutyryl-CoA epimerase / enoyl-CoA isomerase: fadB.
  Acetoacetate <=> Acetoacetyl-CoA. Succinyl-CoA + Acetoacetate <=> Succinate + Acetoacetyl-CoA (R00410, EC 2.8.3.5). Catalysed by 3-oxoacid CoA-transferase subunit A: FPL18_11150; 3-oxoacid CoA-transferase subunit B: FPL18_11145.
  L-Valine <=> 3-Methyl-2-oxobutanoic acid. L-Valine + 2-Oxoglutarate <=> 3-Methyl-2-oxobutanoic acid + L-Glutamate (R01214, EC 2.6.1.42). Catalysed by branched-chain amino acid aminotransferase: FPL18_10130.
  2-Methyl-3-oxopropanoate => Propanoyl-CoA. 2-Methyl-3-oxopropanoate + CoA + NAD+ <=> Propanoyl-CoA + CO2 + NADH + H+ (R00922, EC 1.2.1.27). Catalysed by malonate-semialdehyde dehydrogenase (acetylating) / methylmalonate-semialdehyde dehydrogenase: FPL18_06315, FPL18_13800, FPL18_15165.
  L-Isoleucine <=> (S)-3-Methyl-2-oxopentanoic acid. L-Isoleucine + 2-Oxoglutarate <=> (S)-3-Methyl-2-oxopentanoic acid + L-Glutamate (R02199, EC 2.6.1.42). Catalysed by branched-chain amino acid aminotransferase: FPL18_10130.
  L-3-Aminoisobutanoate <=> (S)-Methylmalonate semialdehyde. L-Alanine + (S)-Methylmalonate semialdehyde <=> Pyruvate + L-3-Aminoisobutanoate (R04187, EC 2.6.1.18). Catalysed by beta-alanine--pyruvate transaminase: FPL18_13795.
